L-proline biosynthesis in Nycticryphes semicollaris

Class: Amino-acid biosynthesis. Proteins placed by automatic annotation (unreviewed entries).

Sub-pathway: L-glutamate 5-semialdehyde from L-glutamate
Step 2 of 2: glutamate-5-semialdehyde dehydrogenase (EC 1.2.1.41). Genes: Aldh18a1 (NYCSEM_R06001, A0A7L1I6Z1)
  L-glutamate 5-semialdehyde + phosphate + NADP(+) = L-glutamyl 5-phosphate + NADPH + H(+) [RHEA:19541]

Sub-pathway: L-glutamate 5-semialdehyde from L-ornithine
Step 1 of 1: ornithine aminotransferase (EC 2.6.1.13). Genes: Oat (NYCSEM_R14138, A0A7L1HNL1)
  a 2-oxocarboxylate + L-ornithine = L-glutamate 5-semialdehyde + an L-alpha-amino acid [RHEA:13877]
  L-ornithine + 2-oxoglutarate = L-glutamate 5-semialdehyde + L-glutamate [RHEA:25160]

Sub-pathway: L-proline from L-glutamate 5-semialdehyde
Step 1 of 1: pyrroline-5-carboxylate reductase (EC 1.5.1.2). Genes: Pycr2 (NYCSEM_R13723, A0A7L1H6N0), Pycr3 (NYCSEM_R07111, A0A7L1HS53)
  L-proline + NAD(+) = (S)-1-pyrroline-5-carboxylate + NADH + 2 H(+) [RHEA:14105]
  L-proline + NADP(+) = (S)-1-pyrroline-5-carboxylate + NADPH + 2 H(+) [RHEA:14109]
